Upstream protein: RRAGA
Organism: Homo sapiens
Modification: phosphorylation
Evidence: text mining, prediction, high-throughput screens or automatic expansion of pathway diagrams; not curated as such by hand; the effect may be indirect
Protein name: Ras-related GTP-binding protein A

Proteins and sites reported downstream:
- RPS6KB1: Thr412 [REACH; PMID 25936802]